Various types of N-glycan biosynthesis - Acromyrmex echinatior (Panamanian leafcutter ant)
KEGG pathway aec00513
Organism: Acromyrmex echinatior (Panamanian leafcutter ant) (Eukaryotes > Animals > Insects > Hymenoptera)
Genes are placed on KEGG's reference pathway by orthology. The organism may not use every step.
Class: Metabolism > Glycan biosynthesis and metabolism

[Reactions]
  (Glc)3 (GlcNAc)2 (Man)9 (PP-Dol)1 + Protein asparagine => Dolichyl diphosphate + (Glc)3 (GlcNAc)2 (Man)9 (Asn)1. Protein asparagine + G00008 <=> Dolichyl diphosphate + G00009 (R05976, EC 2.4.99.18). Catalysed by dolichyl-diphosphooligosaccharide---protein glycosyltransferase: Stt3B (105153886), Stt3A (105154340); dolichyl-diphosphooligosaccharide---protein glycosyltransferase subunit 1 (ribophorin I): 105149541; dolichyl-diphosphooligosaccharide---protein glycosyltransferase subunit 2 (ribophorin II): OstDelta (105152120); dolichyl-diphosphooligosaccharide---protein glycosyltransferase subunit DAD1/OST2: Dad1 (105151883); dolichyl-diphosphooligosaccharide---protein glycosyltransferase subunit DDOST/WBP1: Ost48 (105151951); dolichyl-diphosphooligosaccharide---protein glycosyltransferase subunit MAGT1/TUSC3: Ostgamma (105149421); oligosaccharyltransferase complex subunit OSTC: 105152984.
  (GlcNAc)2 (Man)9 (Asn)1 => (GlcNAc)2 (Man)8 (Asn)1. H2O + G00011 <=> D-Mannose + G10694 (R06722, EC 3.2.1.209). Catalysed by endoplasmic reticulum Man9GlcNAc2 1,2-alpha-mannosidase: alpha-Man-Ib (105149600).
  (GlcNAc)2 (Man)8 (Asn)1 => (GlcNAc)2 (Man)5 (Asn)1. G10694 + 3 H2O <=> G00012 + 3 D-Mannose (R12479, EC 3.2.1.113). Catalysed by mannosyl-oligosaccharide alpha-1,2-mannosidase: 105150033.
  (GlcNAc)2 (Man)5 (Asn)1 => (GlcNAc)3 (Man)5 (Asn)1. UDP-N-acetyl-D-glucosamine + G00012 <=> UDP + G00013 (R05983, EC 2.4.1.101). Catalysed by alpha-1,3-mannosyl-glycoprotein beta-1,2-N-acetylglucosaminyltransferase: Mgat1 (105145646).
  (GlcNAc)3 (Man)5 (Asn)1 => (GlcNAc)3 (Man)3 (Asn)1. G00013 + 2 H2O <=> G00014 + 2 alpha-D-Mannose (R05984, EC 3.2.1.114). Catalysed by alpha-mannosidase II: alpha-Man-IIa (105154407).
  (GlcNAc)3 (Man)3 (Asn)1 => (GlcNAc)4 (Man)3 (Asn)1. UDP-N-acetyl-D-glucosamine + G00014 <=> UDP + G00015 (R05985, EC 2.4.1.143). Catalysed by alpha-1,6-mannosyl-glycoprotein beta-1,2-N-acetylglucosaminyltransferase: Mgat2 (105142912).
  (GlcNAc)4 (Man)3 (Asn)1 => Core fucose. GDP-L-fucose + G00015 <=> GDP + Core fucose (R05988, EC 2.4.1.68). Catalysed by glycoprotein 6-alpha-L-fucosyltransferase: FucT6 (105153391).
  (GlcNAc)4 (Man)3 (Xyl)1 (Asn)1 => (GlcNAc)4 (LFuc)1 (Man)3 (Xyl)1 (Asn)1. GDP-L-fucose + G00179 <=> GDP + G13056 (R09318, EC 2.4.1.214). Catalysed by glycoprotein 3-alpha-L-fucosyltransferase: FucTA (105151786).
  (GlcNAc)3 (Man)3 (Asn)1 => (GlcNAc)3 (LFuc)1 (Man)3 (Asn)1. GDP-L-fucose + G00014 <=> GDP + G10770 (R09319, EC 2.4.1.68). Catalysed by glycoprotein 6-alpha-L-fucosyltransferase: FucT6.
  (Gal)1 (GlcNAc)3 (LFuc)1 (Man)3 (Asn)1 => (Gal)1 (GlcNAc)2 (LFuc)1 (Man)3 (Asn)1. G13057 + H2O <=> N-Acetyl-D-glucosamine + G13058 (R09323, EC 3.2.1.52). Catalysed by hexosaminidase: 105153284, 105154382.
  (Gal)1 (GlcNAc)2 (LFuc)1 (Man)3 (Asn)1 => (Gal)1 (GlcNAc)2 (LFuc)2 (Man)3 (Asn)1. GDP-L-fucose + G13058 <=> GDP + G13059 (R09324, EC 2.4.1.-). Catalysed by alpha-1,3-fucosyltransferase: FucTC (105152145).
  (GlcNAc)3 (LFuc)1 (Man)3 (Asn)1 => (GlcNAc)3 (LFuc)2 (Man)3. GDP-L-fucose + G10770 <=> GDP + G05477 (R11318, EC 2.4.1.214). Catalysed by glycoprotein 3-alpha-L-fucosyltransferase: FucTA.
  (GlcNAc)3 (LFuc)2 (Man)3 => (GlcNAc)2 (LFuc)2 (Man)3 (Asn)1. G05477 + H2O <=> G10920 + N-Acetyl-D-glucosamine (R11317, EC 3.2.1.52). Catalysed by beta-hexosaminidase Fdl: fdl (105143494).
  UDP-N-acetyl-D-glucosamine + N-Acetyl-D-glucosaminyldiphosphodolichol <=> UDP + N,N'-Chitobiosyldiphosphodolichol (R05970, EC 2.4.1.141). Catalysed by beta-1,4-N-acetylglucosaminyltransferase: Alg13 (105146392); beta-1,4-N-acetylglucosaminyltransferase: Alg14 (105154657).
  GDP-D-mannose + N,N'-Chitobiosyldiphosphodolichol <=> GDP + G00003 (R05972, EC 2.4.1.142). Catalysed by beta-1,4-mannosyltransferase: 105152616.
  GDP-D-mannose + G00003 <=> GDP + G00004 (R05973, EC 2.4.1.132). Catalysed by alpha-1,3/alpha-1,6-mannosyltransferase: Alg2 (105149006).
  UDP-N-acetyl-D-glucosamine + G00015 <=> UDP + G00020 (R05987, EC 2.4.1.145). Catalysed by alpha-1,3-mannosylglycoprotein beta-1,4-N-acetylglucosaminyltransferase A/B: Mgat4a (105150554).
  G00005 + GDP-D-mannose <=> G10526 + GDP (R06127, EC 2.4.1.131). Catalysed by alpha-1,2-mannosyltransferase: Alg11 (105143841).
  G10526 + GDP-D-mannose <=> G00006 + GDP (R06128, EC 2.4.1.131). Catalysed by alpha-1,2-mannosyltransferase: Alg11.
  GDP-D-mannose + G00004 <=> GDP + G00005 (R06238, EC 2.4.1.257). Catalysed by alpha-1,3/alpha-1,6-mannosyltransferase: Alg2.
  Dolichyl phosphate D-mannose + G00006 <=> Dolichyl phosphate + G10595 (R06258, EC 2.4.1.258). Catalysed by alpha-1,3-mannosyltransferase: Alg3 (105152598).
  Dolichyl phosphate D-mannose + G10596 <=> Dolichyl phosphate + G10597 (R06260, EC 2.4.1.260). Catalysed by alpha-1,6-mannosyltransferase: Alg12 (105151528).
  Dolichyl phosphate D-mannose + G10597 <=> Dolichyl phosphate + G00007 (R06261, EC 2.4.1.261). Catalysed by alpha-1,2-mannosyltransferase: Alg9 (105145211).

[Interactions and regulation (reference wiring, genes placed by orthology)]
  alpha-Man-Ib is linked to 105150033 [MAN1A_C] (relation type not given).
  105150033 [MAN1A_C] is linked to Mgat1 (relation type not given).
  Mgat1 is linked to alpha-Man-IIa (relation type not given).
  alpha-Man-IIa is linked to Mgat2 (relation type not given).
  FucTA is linked to Hexo1/105153057 [HEXA_B] (relation type not given).

[Other genes on the map]
  Hexo1 (105143484): chitooligosaccharidolytic beta-N-acetylglucosaminidase [K12373; EC 3.2.1.52]
  105153057: beta-hexosaminidase subunit beta-like [K12373; EC 3.2.1.52]
  105150720: LOW QUALITY PROTEIN: carbohydrate sulfotransferase 11-like [K09673; EC 2.8.2.-]

[Modules complete in this genome]
  N-glycosylation by oligosaccharyltransferase (M00072)
